NAD biosynthesis in Eggerthella lenta DSM 2243

Genome GCF_000024265.1 (Actinomycetota); 5 of 9 orthologous groups present.

- NadC, Nicotinate-nucleotide pyrophosphorylase (COG0157; EC 2.4.2.19): ELEN_RS11170 (WP_009306404.1, 280 aa)
- PncB, Nicotinate phosphoribosyltransferase (COG1488; EC 6.3.4.21): ELEN_RS05710 (WP_009608238.1, 486 aa)
- NadD, Nicotinate mononucleotide adenylyltransferase (COG1057; EC 2.7.7.18): ELEN_RS10060 (WP_009304127.1, 225 aa)
- NadE, NAD+ synthase (COG0171; EC 6.3.1.5): ELEN_RS14185 (WP_009305191.1, 280 aa)
- PncC, Nicotinamide mononucleotide deamidase (COG1546; EC 3.5.1.42): ELEN_RS08105 (WP_015760675.1, 408 aa)
Not found in this genome: NadB (COG0029), NadA (COG0379), NadR (COG1056), NadR3 (COG3172)
